Lipid-A-precursor biosynthesis

Organism: Pinus taeda
Source: Plant Reactome R-PTA-1119323

Inferred computationally, by protein orthology, from the curated rice pathway; names of forms and residue numbers follow that pathway's proteins.

Parent pathway: Fatty acid and lipid metabolism

Steps:

(1) Lipid-A-disaccharide synthase
Equation: 2,3-bis(3-hydroxymyristoyl)-beta-D-glucosaminyl 1-phosphate + UDP-2,3-bis(3-hydroxymyristoyl)glucosamine => lipid A disaccharide + UDP
Takes place in: cytosol
Enzyme or catalyst: Homologues of lipid-A-disaccharide synthase family protein (LOC_OS01G54900.1), lipid-A-disaccharide synthase activity (EC 2.4.1.182)
Where:
  2,3-bis(3-hydroxymyristoyl)-beta-D-glucosaminyl 1-phosphate = lipid X
  UDP-2,3-bis(3-hydroxymyristoyl)glucosamine = UDP-2,3-bis(3-hydroxytetradecanoyl)-D-glucosamine
  lipid A disaccharide = 2,3,2',3'-tetrakis(3-hydroxytetradecanoyl)-alpha-D-glucosaminyl-1,6-beta-D-glucosamine 1-phosphate
  Homologues of lipid-A-disaccharide synthase family protein (LOC_OS01G54900.1) = any of PITA_000074596-RA, PITA_000001147-RA

Members (2): PITA_000001147-RA, PITA_000074596-RA